D-glycero-D-manno-heptose 7-phosphate biosynthesis in Hymenobacter amundsenii

Class: Carbohydrate biosynthesis. Proteins placed by automatic annotation (unreviewed entries).

Sub-pathway: D-glycero-alpha-D-manno-heptose 7-phosphate and D-glycero-beta-D-manno-heptose 7-phosphate from sedoheptulose 7-phosphate
Step 1 of 1: D-sedoheptulose-7-phosphate isomerase (EC 5.3.1.28). Genes: gmhA (CDA63_17240, A0A246FJR9)
  2 D-sedoheptulose 7-phosphate = D-glycero-alpha-D-manno-heptose 7-phosphate + D-glycero-beta-D-manno-heptose 7-phosphate [RHEA:27489]
